RNA biosynthesis > transcriptional regulation > NF-Y transcription factor complex > component NF-YA
Erigeron canadensis, MapMan bin assignment (PLAZA 5.0)

Identifier: 15.5.49.1
Parent bin: RNA biosynthesis > transcriptional regulation > NF-Y transcription factor complex

Genes assigned to this bin (7):
- ECA233G5809
- ECA240G0472
- ECA248G0321
- ECA233G1418
- ECA238G1010
- ECA247G3873
- ECA234G4119
